One subsystem of 131111.13 (emmamglass/PATHGENN), a genome-scale metabolic model of Schaalia turicensis: 10 reactions and 11 genes.
The model file names no subsystems; reactions are grouped by the subsystem or pathway that their identifiers have in BiGG, VMH, KEGG or MetaCyc, so a group may be only a fragment of its pathway.
Gene identifiers with a prefix, such as ard:AXF14_10640, appear to be sequence matches in KEGG and can belong to other species.

1. Phosphoribosyladenosine Triphosphate:Pyrophosphate Phosphoribosyltransferase, EC 2.4.2.17
   ATP + PRPP -> PPi + H+ + Phosphoribosyl-ATP  (cytosol)
   Genes: ard:AXF14_10640

2. Phosphoribosyl-Atp Pyrophosphatase, EC 3.6.1.31
   Phosphoribosyl-ATP + H2O -> Phosphoribosyl-AMP + PPi + 2 H+  (cytosol)
   Genes: psei:GCE65_07565

3. 1-(5-phospho-D-ribosyl)-AMP 1,6-hydrolase, EC 3.5.4.19
   H2O + Phosphoribosyl-AMP <-> phosphoribosylformiminoaicar-phosphate  (cytosol)
   Genes: actp:B6G06_04895

4. 1-(5-Phosphoribosyl)-5-[(5-Phosphoribosylamino)Methylideneamino]Imidazole-4-Carboxamide Ketol-Isomerase, EC 5.3.1.16
   phosphoribosylformiminoaicar-phosphate <-> phosphoribulosylformimino-AICAR-phosphate  (cytosol)
   Genes: ntm:BTDUT50_03495

5. GLUTAMIDOTRANS-RXN, EC 2.4.2.-, 4.1.3.-, 4.3.2.10
   L-Glutamine + phosphoribulosylformimino-AICAR-phosphate -> L-Glutamate + D-erythro-imidazol-glycerol-phosphate + AICAR + H+  (cytosol)
   Genes: rsy:RSUY_05230 or gez:FE251_07060 or gez:FE251_10725

6. 5-Amino-2-oxopentanoate:2-oxoglutarate aminotransferase, EC 2.6.1.9
   imidazole acetol-phosphate + L-Glutamate <-> L-histidinol-phosphate + 2-Oxoglutarate  (cytosol)
   Genes: cfl:Cfla_1613

7. HISTIDPHOS-RXN, EC 3.1.3.15
   H2O + L-histidinol-phosphate -> L-Histidinol + Phosphate  (cytosol)
   Genes: cfl:Cfla_1205

8. Histidinol dehydrogenase, EC 1.1.1.23
   NAD + L-Histidinol <-> NADH + H+ + L-Histidinal  (cytosol)
   Genes: gez:FE251_05425

9. Histidinal dehydrogenase, EC 1.1.1.23
   L-Histidinal + H2O + NAD <-> L-Histidine + NADH + 2 H+  (cytosol)
   Genes: gez:FE251_05425

10. D-erythro-1-(Imidazol-4-yl)glycerol 3-phosphate hydro-lyase, EC 4.2.1.19
   D-erythro-imidazol-glycerol-phosphate -> H2O + imidazole acetol-phosphate  (cytosol)
   Genes: art:Arth_1471

Subsystem: Histidine metabolism